Pathway: Folate biosynthesis - Talaromyces marneffei
KEGG pathway tmf00790
Organism: Talaromyces marneffei (Eukaryotes > Fungi > Ascomycetes > Eurotiomycetes)
Derived from the reference map by orthology, which does not show that the pathway is active here.
Class: Metabolism > Metabolism of cofactors and vitamins

## Tetrahydrofolate biosynthesis, GTP => THF (module M00126, partly present)
(1) GTP => Formamidopyrimidine nucleoside triphosphate. GTP + H2O <=> Formamidopyrimidine nucleoside triphosphate (R00428, EC 3.5.4.16). Catalysed by GTP cyclohydrolase IA: EYB26_004274.
(2) Formamidopyrimidine nucleoside triphosphate => 2,5-Diaminopyrimidine nucleoside triphosphate. Formamidopyrimidine nucleoside triphosphate + H2O <=> 2,5-Diaminopyrimidine nucleoside triphosphate + Formate (R05046, EC 3.5.4.16). Catalysed by GTP cyclohydrolase IA: EYB26_004274.
(3) 2,5-Diaminopyrimidine nucleoside triphosphate <=> 2,5-Diamino-6-(5'-triphosphoryl-3',4'-trihydroxy-2'-oxopentyl)-amino-4-oxopyrimidine (R05048, EC 3.5.4.16). Catalysed by GTP cyclohydrolase IA: EYB26_004274.
(4) 2,5-Diamino-6-(5'-triphosphoryl-3',4'-trihydroxy-2'-oxopentyl)-amino-4-oxopyrimidine => 7,8-Dihydroneopterin 3'-triphosphate. 7,8-Dihydroneopterin 3'-triphosphate + H2O <=> 2,5-Diamino-6-(5'-triphosphoryl-3',4'-trihydroxy-2'-oxopentyl)-amino-4-oxopyrimidine (R04639, EC 3.5.4.16). Catalysed by GTP cyclohydrolase IA: EYB26_004274.
(5) 7,8-Dihydroneopterin 3'-triphosphate => Dihydroneopterin phosphate. Reaction R04638. No gene is listed for this step.
(6) Dihydroneopterin phosphate => 7,8-Dihydroneopterin. Reaction R04621. No gene is listed for this step.
* Alternative to steps 5-6: 7,8-Dihydroneopterin 3'-triphosphate => 7,8-Dihydroneopterin. 7,8-Dihydroneopterin 3'-triphosphate + 3 H2O <=> 7,8-Dihydroneopterin + 3 Orthophosphate (R04620, EC 3.1.3.1). Catalysed by alkaline phosphatase: EYB26_008108; alkaline phosphatase D: EYB26_004348.
(7) 7,8-Dihydroneopterin => 6-(Hydroxymethyl)-7,8-dihydropterin. Reaction R03504. No gene is listed for this step.
(8) 6-(Hydroxymethyl)-7,8-dihydropterin => 6-Hydroxymethyl-7,8-dihydropterin diphosphate. ATP + 6-(Hydroxymethyl)-7,8-dihydropterin <=> AMP + 6-Hydroxymethyl-7,8-dihydropterin diphosphate (R03503, EC 2.7.6.3). Catalysed by 2-amino-4-hydroxy-6-hydroxymethyldihydropteridine diphosphokinase / dihydropteroate synthase: EYB26_004757.
(9) From the product of step 7: 6-(Hydroxymethyl)-7,8-dihydropterin => Dihydropteroate. 6-(Hydroxymethyl)-7,8-dihydropterin + 4-Aminobenzoate <=> Dihydropteroate + H2O (R03066, EC 2.5.1.15). Catalysed by 2-amino-4-hydroxy-6-hydroxymethyldihydropteridine diphosphokinase / dihydropteroate synthase: EYB26_004757.
(10) From the product of step 8: 6-Hydroxymethyl-7,8-dihydropterin diphosphate => Dihydropteroate. 6-Hydroxymethyl-7,8-dihydropterin diphosphate + 4-Aminobenzoate <=> Diphosphate + Dihydropteroate (R03067, EC 2.5.1.15). Catalysed by 2-amino-4-hydroxy-6-hydroxymethyldihydropteridine diphosphokinase / dihydropteroate synthase: EYB26_004757.
(11) Dihydropteroate => Dihydrofolate. ATP + Dihydropteroate + L-Glutamate <=> ADP + Orthophosphate + Dihydrofolate (R02237, EC 6.3.2.12, 6.3.2.17). Catalysed by folylpolyglutamate synthase: EYB26_000707, EYB26_007086; dihydrofolate synthase: EYB26_001253.
(12) Dihydrofolate <=> Tetrahydrofolate. Tetrahydrofolate + NAD+ <=> Dihydrofolate + NADH + H+ (R00936, EC 1.5.1.3). Catalysed by dihydrofolate reductase: EYB26_005772. Alternatively: Tetrahydrofolate + NADP+ <=> Dihydrofolate + NADPH + H+ (R00939, EC 1.5.1.3). Catalysed by dihydrofolate reductase: EYB26_005772.

## Molybdenum cofactor biosynthesis, GTP => molybdenum cofactor (module M00880, partly present)
(1) GTP => (8S)-3',8-Cyclo-7,8-dihydroguanosine 5'-triphosphate. GTP + S-Adenosyl-L-methionine + Reduced acceptor <=> (8S)-3',8-Cyclo-7,8-dihydroguanosine 5'-triphosphate + 5'-Deoxyadenosine + L-Methionine + Acceptor (R09394, EC 4.1.99.22). Catalysed by GTP 3',8-cyclase: EYB26_002815.
(2) (8S)-3',8-Cyclo-7,8-dihydroguanosine 5'-triphosphate => Precursor Z. Reaction R11372. No gene is listed for this step.
(3) Precursor Z => Molybdopterin. Precursor Z + 2 Thiocarboxy-[sulfur-carrier protein] <=> Molybdopterin + 2 Sulfur-carrier protein (R09395, EC 2.8.1.12). Catalysed by molybdopterin synthase catalytic subunit: EYB26_008825.
(4) Molybdopterin => Adenylated molybdopterin. ATP + Molybdopterin <=> Diphosphate + Adenylated molybdopterin (R09726, EC 2.7.7.75). Catalysed by gephyrin: EYB26_002148.
(5) Adenylated molybdopterin => Molybdoenzyme molybdenum cofactor. Adenylated molybdopterin + Molybdate <=> Molybdoenzyme molybdenum cofactor + AMP + H2O (R09735, EC 2.10.1.1). Catalysed by molybdopterin molybdotransferase: EYB26_004367; gephyrin: EYB26_002148.

## Further reactions
* GTP => 2,5-Diamino-6-(5-phospho-D-ribosylamino)pyrimidin-4(3H)-one. GTP + 4 H2O <=> Formate + 2,5-Diamino-6-(5-phospho-D-ribosylamino)pyrimidin-4(3H)-one + 2 Orthophosphate (R00425, EC 3.5.4.25). Catalysed by GTP cyclohydrolase II: EYB26_002910.
* 4-(beta-D-Ribofuranosyl)aniline 5'-phosphate + 6-Hydroxymethyl-7,8-dihydropterin diphosphate => N-[(7,8-Dihydropterin-6-yl)methyl]-4-(beta-D-ribofuranosyl)aniline 5'-phosphate. 6-Hydroxymethyl-7,8-dihydropterin diphosphate + 4-(beta-D-Ribofuranosyl)aniline 5'-phosphate <=> N-[(7,8-Dihydropterin-6-yl)methyl]-4-(beta-D-ribofuranosyl)aniline 5'-phosphate + Diphosphate (R10339, EC 2.5.1.105). Catalysed by 7,8-dihydropterin-6-yl-methyl-4-(beta-D-ribofuranosyl)aminobenzene 5'-phosphate synthase: EYB26_004852.
* Dihydrofolate <=> Folate. Dihydrofolate + NAD+ <=> Folate + NADH + H+ (R02235, EC 1.5.1.3). Catalysed by dihydrofolate reductase: EYB26_005772.
* Folate => Tetrahydrofolate. Tetrahydrofolate + 2 NAD+ <=> Folate + 2 NADH + 2 H+ (R00937, EC 1.5.1.3). Catalysed by dihydrofolate reductase: EYB26_005772.
* Tetrahydrofolate <=> THF-L-glutamate. ATP + Tetrahydrofolate + L-Glutamate <=> ADP + Orthophosphate + THF-L-glutamate (R00942, EC 6.3.2.17). Catalysed by folylpolyglutamate synthase: EYB26_000707, EYB26_007086.
* Folate => Tetrahydrofolate. Tetrahydrofolate + 2 NADP+ <=> Folate + 2 NADPH + 2 H+ (R00940, EC 1.5.1.3). Catalysed by dihydrofolate reductase: EYB26_005772.
* Dihydrofolate <=> Folate. Dihydrofolate + NADP+ <=> Folate + NADPH + H+ (R02236, EC 1.5.1.3). Catalysed by dihydrofolate reductase: EYB26_005772.
* 4a-Hydroxytetrahydrobiopterin => Dihydrobiopterin. 4a-Hydroxytetrahydrobiopterin <=> Dihydrobiopterin + H2O (R04734, EC 4.2.1.96). Catalysed by 4a-hydroxytetrahydrobiopterin dehydratase: EYB26_009056.
* 7,8-Dihydrobiopterin => Tetrahydrobiopterin. Tetrahydrobiopterin + NADP+ <=> 7,8-Dihydrobiopterin + NADPH + H+ (R11765, EC 1.5.1.3). Catalysed by dihydrofolate reductase: EYB26_005772.
* Molybdoenzyme molybdenum cofactor => Thio-molybdenum cofactor. Molybdoenzyme molybdenum cofactor + L-Cysteine + Reduced acceptor + H+ <=> Thio-molybdenum cofactor + L-Alanine + H2O + Acceptor (R11583, EC 2.8.1.9). Catalysed by molybdenum cofactor sulfurtransferase: EYB26_007455, EYB26_008040.
* Chorismate => 4-Amino-4-deoxychorismate. Chorismate + L-Glutamine <=> 4-Amino-4-deoxychorismate + L-Glutamate (R01716, EC 2.6.1.85). Catalysed by para-aminobenzoate synthetase: EYB26_000286.
* 4-Amino-4-deoxychorismate => 4-Aminobenzoate. 4-Amino-4-deoxychorismate <=> 4-Aminobenzoate + Pyruvate (R05553, EC 4.1.3.38). Catalysed by 4-amino-4-deoxychorismate lyase: EYB26_009915, EYB26_009917.
* THF-polyglutamate <=> THF-polyglutamate. ATP + THF-polyglutamate(n) + L-Glutamate <=> ADP + Orthophosphate + THF-polyglutamate(n+1) (R04241, EC 6.3.2.17). Catalysed by folylpolyglutamate synthase: EYB26_000707, EYB26_007086.

## Compounds on the reference map, across all species
GTP; Tetrahydrofolate; 5-Phospho-alpha-D-ribose 1-diphosphate; 4-Hydroxybenzoate; Chorismate; Glycolaldehyde; Dihydrobiopterin; Tetrahydrobiopterin; Dihydrofolate; Folate; 4-Aminobenzoate; Sepiapterin; Dihydropteroate; 5,6,7,8-Tetrahydromethanopterin; 6-(Hydroxymethyl)-7,8-dihydropterin; 2,5-Diamino-6-(5-phospho-D-ribosylamino)pyrimidin-4(3H)-one; Pyrimidodiazepine; 7,8-Dihydrobiopterin; THF-polyglutamate; 6-Pyruvoyltetrahydropterin; 6-Lactoyl-5,6,7,8-tetrahydropterin; 6-Hydroxymethyl-7,8-dihydropterin diphosphate; 7,8-Dihydroneopterin; 7,8-Dihydroneopterin 3'-triphosphate; Formamidopyrimidine nucleoside triphosphate; 2,5-Diaminopyrimidine nucleoside triphosphate; Molybdopterin; Dihydroneopterin phosphate; Neopterin; 7,8-Dihydromethanopterin; 2,5-Diamino-6-(5'-triphosphoryl-3',4'-trihydroxy-2'-oxopentyl)-amino-4-oxopyrimidine; Biopterin; THF-L-glutamate; 4-Amino-4-deoxychorismate; 4a-Hydroxytetrahydrobiopterin; 7-Cyano-7-carbaguanine; 7-Aminomethyl-7-carbaguanine; Molybdoenzyme molybdenum cofactor; Precursor Z; Tetrahydrosarcinapterin; Adenylated molybdopterin; Guanylyl molybdenum cofactor; 6-Carboxy-5,6,7,8-tetrahydropterin; 7-Carboxy-7-carbaguanine; L-threo-Tetrahydrobiopterin; 4-(beta-D-Ribofuranosyl)aniline 5'-phosphate; N-[(7,8-Dihydropterin-6-yl)methyl]-4-(beta-D-ribofuranosyl)aniline 5'-phosphate; 7,8-Dihydroneopterin 2'-phosphate; 7,8-Dihydroneopterin 2',3'-cyclic phosphate; 5,6,7,8-Tetrahydromonapterin; 7,8-Dihydromonapterin; 7,8-Dihydroxanthopterin; 7,8-Dihydromonapterin 3'-triphosphate; 4-(beta-D-Ribofuranosyl)phenol 5'-phosphate; (8S)-3',8-Cyclo-7,8-dihydroguanosine 5'-triphosphate; Cytidylyl molybdenum cofactor; Thio-molybdenum cofactor; 6-(1'-Hydroxy-2'-oxopropyl)-tetrahydropterin

## Related pathways
* Purine metabolism; Phenylalanine, tyrosine and tryptophan biosynthesis; One carbon pool by folate; Methane metabolism
